Organism: Nocardiopsis algeriensis. Proteins placed by automatic annotation (unreviewed entries).

Other members. Genes: FHS13_003360 (A0A841IZ19)

Pathway: methylamine degradation (one-carbon metabolism) in Nocardiopsis algeriensis.
